A KEGG organism pathway
Organism: Escherichia fergusonii (Prokaryotes > Bacteria > Enterobacteria > Escherichia)
Projected from a reference pathway through KEGG orthologs, so not all of it need apply to this organism.

Genes
rfe (EFER_3720): UDP-GlcNAc:undecaprenylphosphate GlcNAc-1-phosphate transferase [K02851; EC 2.7.8.33, 2.7.8.35]

This pathway is O-Antigen repeat unit biosynthesis - Escherichia fergusonii.
KEGG pathway efe00542
Class: Metabolism > Glycan biosynthesis and metabolism

O-antigen is a repetitive glycan polymer synthesized as the most variable part in the lipopolysaccharide (LPS) biosynthesis (map00541). Structural diversity of O-antigen repeat units results from genetic diversity as summarized here for completely sequenced Escherichia coli genomes, many of which are for pathogenic strains.
